RNA biosynthesis > organelle machinery > RNA polymerase activities > nuclear-encoded organellar RNA polymerase (NEP)
Daucus carota, MapMan bin assignment (PLAZA 5.0)

Identifier: 15.6.1.1
Parent bin: RNA biosynthesis > organelle machinery > RNA polymerase activities

Genes assigned to this bin (3):
- DCAR_026696
- DCAR_026295
- DCAR_017922
